Pentose phosphate pathway in Aestuariispira insulae

Class: Carbohydrate degradation. Proteins placed by automatic annotation (unreviewed entries).

Sub-pathway: D-glyceraldehyde 3-phosphate and beta-D-fructose 6-phosphate from D-ribose 5-phosphate and D-xylulose 5-phosphate (non-oxidative stage)
Step 2 of 3: transaldolase (EC 2.2.1.2). Genes: tal (DFP90_10680, A0A3D9HI28)
  D-sedoheptulose 7-phosphate + D-glyceraldehyde 3-phosphate = D-erythrose 4-phosphate + beta-D-fructose 6-phosphate [RHEA:17053]
